Organism: Orthonyx spaldingii. Proteins placed by automatic annotation (unreviewed entries).

Sub-pathway: CTP from UDP
Step 2 of 2: CTP synthase (glutamine hydrolyzing) (EC 6.3.4.2). Genes: Ctps2 (ORTSPA_R13459, A0A7K8GE03), Ctps1 (ORTSPA_R04943, A0A7K8H3G5)
  UTP + L-glutamine + ATP + H2O = CTP + L-glutamate + ADP + phosphate + 2 H(+) [RHEA:26426]

Pathway: CTP biosynthesis via de novo pathway (pyrimidine metabolism) in Orthonyx spaldingii.
